Lipopolysaccharide Biosynthesis / Recycling in Halalkalicoccus jeotgali B3
Subsystem of KBase model GCF_000196895.1, a genome-scale metabolic model of Halalkalicoccus jeotgali B3. It holds 10 reactions.
The model file names no subsystems; reactions are grouped by the subsystem or pathway that their identifiers have in BiGG, VMH, KEGG or MetaCyc, so a group may be only a fragment of its pathway.

1. LPS heptose kinase I (LPS core synthesis) (rxn08708_c0)
   ATP + heptosyl-heptosyl-kdo2-lipidA => ADP + 4 H+ + phospho-heptosyl-heptosyl-kdo2-lipidA  (cytosol)

2. heptosyltransferase III (LPS core synthesis) (rxn08712_c0)
   ADP-L-glycero-D-manno-heptose + phospho-heptosyl-heptosyl-kdo2-lipidA => ADP + heptosyl-phospho-heptosyl-heptosyl-kdo2-lipidA  (cytosol)

3. LPS heptose kinase II (LPS core synthesis) (rxn08709_c0)
   ATP + heptosyl-phospho-heptosyl-heptosyl-kdo2-lipidA => ADP + H+ + phospho-heptosyl-phospho-heptosyl-heptosyl-kdo2-lipidA  (cytosol)

4. 3-deoxy-D-manno-octulosonic acid transferase III (LPS core biosynthesis) (rxn08954_c0)
   CMP-KDO + phospho-heptosyl-phospho-heptosyl-heptosyl-kdo2-lipidA => CMP + H+ + kdo-phospho-heptosyl-phospho-heptosyl-heptosyl-kdo2-lipidA  (cytosol)

5. rhamnosyltransferase I (LPS core biosynthesis) (rxn09225_c0)
   4 H+ + dTDP-rhamnose + kdo-phospho-heptosyl-phospho-heptosyl-heptosyl-kdo2-lipidA => dTDP + inner core oligosaccharide lipid A  (cytosol)

6. glucosyltransferase I (LPS core synthesis) (rxn08618_c0)
   UDP-glucose + inner core oligosaccharide lipid A => UDP + 4 H+ + glucosyl-inner core oligosaccharide lipid A  (cytosol)

7. galactosyltransferase I (LPS core synthesis) (rxn08583_c0)
   UDP-glucose + glucosyl-inner core oligosaccharide lipid A => UDP + galactosyl-glucosyl-inner core oligosaccharide lipid A  (cytosol)

8. glucosyltransferase II (LPS core synthesis) (rxn08619_c0)
   UDP-glucose + galactosyl-glucosyl-inner core oligosaccharide lipid A => UDP + glucosyl-galactosyl-glucosyl-inner core oligosaccharide lipid A  (cytosol)

9. glucosyltransferase III (LPS core synthesis) (rxn08620_c0)
   UDP-glucose + glucosyl-galactosyl-glucosyl-inner core oligosaccharide lipid A => UDP + glucosyl-glucosyl-galactosyl-glucosyl-inner core oligosaccharide lipid A  (cytosol)

10. heptosyltransferase IV (LPS core synthesis) (rxn08713_c0)
   ADP-L-glycero-D-manno-heptose + glucosyl-glucosyl-galactosyl-glucosyl-inner core oligosaccharide lipid A => ADP + core oligosaccharide lipid A  (cytosol)